Organism: Oryzias sinensis. Proteins placed by automatic annotation (unreviewed entries).

Member: medium-chain acyl-CoA dehydrogenase (EC 1.3.8.7). Genes: ENSOSIG00000021030.1 (A0A8C7ZI72)
  hexanoyl-CoA + oxidized [electron-transfer flavoprotein] + H(+) = (2E)-hexenoyl-CoA + reduced [electron-transfer flavoprotein] [RHEA:43464]
  oxidized [electron-transfer flavoprotein] + hexadecanoyl-CoA + H(+) = (2E)-hexadecenoyl-CoA + reduced [electron-transfer flavoprotein] [RHEA:43448]
  tetradecanoyl-CoA + oxidized [electron-transfer flavoprotein] + H(+) = (2E)-tetradecenoyl-CoA + reduced [electron-transfer flavoprotein] [RHEA:47316]
  dodecanoyl-CoA + oxidized [electron-transfer flavoprotein] + H(+) = (2E)-dodecenoyl-CoA + reduced [electron-transfer flavoprotein] [RHEA:47296]
  a medium-chain 2,3-saturated fatty acyl-CoA + oxidized [electron-transfer flavoprotein] + H(+) = a medium-chain (2E)-enoyl-CoA + reduced [electron-transfer flavoprotein] [RHEA:14477]
  pentanoyl-CoA + oxidized [electron-transfer flavoprotein] + H(+) = (2E)-pentenoyl-CoA + reduced [electron-transfer flavoprotein] [RHEA:43456]
  decanoyl-CoA + oxidized [electron-transfer flavoprotein] + H(+) = (2E)-decenoyl-CoA + reduced [electron-transfer flavoprotein] [RHEA:48176]
  octanoyl-CoA + oxidized [electron-transfer flavoprotein] + H(+) = (2E)-octenoyl-CoA + reduced [electron-transfer flavoprotein] [RHEA:48180]
Member: long-chain-acyl-CoA dehydrogenase (EC 1.3.8.8). Genes: ENSOSIG00000019698.1 (A0A8C7ZB52)
  hexanoyl-CoA + oxidized [electron-transfer flavoprotein] + H(+) = (2E)-hexenoyl-CoA + reduced [electron-transfer flavoprotein] [RHEA:43464]
  oxidized [electron-transfer flavoprotein] + hexadecanoyl-CoA + H(+) = (2E)-hexadecenoyl-CoA + reduced [electron-transfer flavoprotein] [RHEA:43448]
  tetradecanoyl-CoA + oxidized [electron-transfer flavoprotein] + H(+) = (2E)-tetradecenoyl-CoA + reduced [electron-transfer flavoprotein] [RHEA:47316]
  dodecanoyl-CoA + oxidized [electron-transfer flavoprotein] + H(+) = (2E)-dodecenoyl-CoA + reduced [electron-transfer flavoprotein] [RHEA:47296]
  decanoyl-CoA + oxidized [electron-transfer flavoprotein] + H(+) = (2E)-decenoyl-CoA + reduced [electron-transfer flavoprotein] [RHEA:48176]
  octanoyl-CoA + oxidized [electron-transfer flavoprotein] + H(+) = (2E)-octenoyl-CoA + reduced [electron-transfer flavoprotein] [RHEA:48180]
  a long-chain 2,3-saturated fatty acyl-CoA + oxidized [electron-transfer flavoprotein] + H(+) = a long-chain (2E)-enoyl-CoA + reduced [electron-transfer flavoprotein] [RHEA:17721]
  octadecanoyl-CoA + oxidized [electron-transfer flavoprotein] + H(+) = (2E)-octadecenoyl-CoA + reduced [electron-transfer flavoprotein] [RHEA:47240]
  oxidized [electron-transfer flavoprotein] + (9Z)-octadecenoyl-CoA + H(+) = (2E,9Z)-octadecadienoyl-CoA + reduced [electron-transfer flavoprotein] [RHEA:47300]
  eicosanoyl-CoA + oxidized [electron-transfer flavoprotein] + H(+) = (2E)-eicosenoyl-CoA + reduced [electron-transfer flavoprotein] [RHEA:47236]
  docosanoyl-CoA + oxidized [electron-transfer flavoprotein] + H(+) = (2E)-docosenoyl-CoA + reduced [electron-transfer flavoprotein] [RHEA:47228]
  (5Z)-tetradecenoyl-CoA + oxidized [electron-transfer flavoprotein] + H(+) = (2E,5Z)-tetradecadienoyl-CoA + reduced [electron-transfer flavoprotein] [RHEA:47448]
  tetracosanoyl-CoA + oxidized [electron-transfer flavoprotein] + H(+) = (2E)-tetracosenoyl-CoA + reduced [electron-transfer flavoprotein] [RHEA:47232]
Member: long-chain-acyl-CoA dehydrogenase (EC 1.3.8.8). Genes: ENSOSIG00000019698.1 (A0A8C8DZ20)
  hexanoyl-CoA + oxidized [electron-transfer flavoprotein] + H(+) = (2E)-hexenoyl-CoA + reduced [electron-transfer flavoprotein] [RHEA:43464]
  oxidized [electron-transfer flavoprotein] + hexadecanoyl-CoA + H(+) = (2E)-hexadecenoyl-CoA + reduced [electron-transfer flavoprotein] [RHEA:43448]
  tetradecanoyl-CoA + oxidized [electron-transfer flavoprotein] + H(+) = (2E)-tetradecenoyl-CoA + reduced [electron-transfer flavoprotein] [RHEA:47316]
  dodecanoyl-CoA + oxidized [electron-transfer flavoprotein] + H(+) = (2E)-dodecenoyl-CoA + reduced [electron-transfer flavoprotein] [RHEA:47296]
  decanoyl-CoA + oxidized [electron-transfer flavoprotein] + H(+) = (2E)-decenoyl-CoA + reduced [electron-transfer flavoprotein] [RHEA:48176]
  octanoyl-CoA + oxidized [electron-transfer flavoprotein] + H(+) = (2E)-octenoyl-CoA + reduced [electron-transfer flavoprotein] [RHEA:48180]
  eicosanoyl-CoA + oxidized [electron-transfer flavoprotein] + H(+) = (2E)-eicosenoyl-CoA + reduced [electron-transfer flavoprotein] [RHEA:47236]
  oxidized [electron-transfer flavoprotein] + (9Z)-octadecenoyl-CoA + H(+) = (2E,9Z)-octadecadienoyl-CoA + reduced [electron-transfer flavoprotein] [RHEA:47300]
  octadecanoyl-CoA + oxidized [electron-transfer flavoprotein] + H(+) = (2E)-octadecenoyl-CoA + reduced [electron-transfer flavoprotein] [RHEA:47240]
  a long-chain 2,3-saturated fatty acyl-CoA + oxidized [electron-transfer flavoprotein] + H(+) = a long-chain (2E)-enoyl-CoA + reduced [electron-transfer flavoprotein] [RHEA:17721]
  (5Z)-tetradecenoyl-CoA + oxidized [electron-transfer flavoprotein] + H(+) = (2E,5Z)-tetradecadienoyl-CoA + reduced [electron-transfer flavoprotein] [RHEA:47448]
  docosanoyl-CoA + oxidized [electron-transfer flavoprotein] + H(+) = (2E)-docosenoyl-CoA + reduced [electron-transfer flavoprotein] [RHEA:47228]
  tetracosanoyl-CoA + oxidized [electron-transfer flavoprotein] + H(+) = (2E)-tetracosenoyl-CoA + reduced [electron-transfer flavoprotein] [RHEA:47232]
Member: medium-chain acyl-CoA dehydrogenase (EC 1.3.8.7). Genes: ENSOSIG00000021030.1 (A0A8C7ZJ00)
  hexanoyl-CoA + oxidized [electron-transfer flavoprotein] + H(+) = (2E)-hexenoyl-CoA + reduced [electron-transfer flavoprotein] [RHEA:43464]
  tetradecanoyl-CoA + oxidized [electron-transfer flavoprotein] + H(+) = (2E)-tetradecenoyl-CoA + reduced [electron-transfer flavoprotein] [RHEA:47316]
  oxidized [electron-transfer flavoprotein] + hexadecanoyl-CoA + H(+) = (2E)-hexadecenoyl-CoA + reduced [electron-transfer flavoprotein] [RHEA:43448]
  dodecanoyl-CoA + oxidized [electron-transfer flavoprotein] + H(+) = (2E)-dodecenoyl-CoA + reduced [electron-transfer flavoprotein] [RHEA:47296]
  a medium-chain 2,3-saturated fatty acyl-CoA + oxidized [electron-transfer flavoprotein] + H(+) = a medium-chain (2E)-enoyl-CoA + reduced [electron-transfer flavoprotein] [RHEA:14477]
  pentanoyl-CoA + oxidized [electron-transfer flavoprotein] + H(+) = (2E)-pentenoyl-CoA + reduced [electron-transfer flavoprotein] [RHEA:43456]
  decanoyl-CoA + oxidized [electron-transfer flavoprotein] + H(+) = (2E)-decenoyl-CoA + reduced [electron-transfer flavoprotein] [RHEA:48176]
  octanoyl-CoA + oxidized [electron-transfer flavoprotein] + H(+) = (2E)-octenoyl-CoA + reduced [electron-transfer flavoprotein] [RHEA:48180]
Member: long-chain-acyl-CoA dehydrogenase (EC 1.3.8.8). Genes: ENSOSIG00000019698.1 (A0A8C7ZCJ6)
  hexanoyl-CoA + oxidized [electron-transfer flavoprotein] + H(+) = (2E)-hexenoyl-CoA + reduced [electron-transfer flavoprotein] [RHEA:43464]
  tetradecanoyl-CoA + oxidized [electron-transfer flavoprotein] + H(+) = (2E)-tetradecenoyl-CoA + reduced [electron-transfer flavoprotein] [RHEA:47316]
  oxidized [electron-transfer flavoprotein] + hexadecanoyl-CoA + H(+) = (2E)-hexadecenoyl-CoA + reduced [electron-transfer flavoprotein] [RHEA:43448]
  dodecanoyl-CoA + oxidized [electron-transfer flavoprotein] + H(+) = (2E)-dodecenoyl-CoA + reduced [electron-transfer flavoprotein] [RHEA:47296]
  decanoyl-CoA + oxidized [electron-transfer flavoprotein] + H(+) = (2E)-decenoyl-CoA + reduced [electron-transfer flavoprotein] [RHEA:48176]
  octanoyl-CoA + oxidized [electron-transfer flavoprotein] + H(+) = (2E)-octenoyl-CoA + reduced [electron-transfer flavoprotein] [RHEA:48180]
  eicosanoyl-CoA + oxidized [electron-transfer flavoprotein] + H(+) = (2E)-eicosenoyl-CoA + reduced [electron-transfer flavoprotein] [RHEA:47236]
  oxidized [electron-transfer flavoprotein] + (9Z)-octadecenoyl-CoA + H(+) = (2E,9Z)-octadecadienoyl-CoA + reduced [electron-transfer flavoprotein] [RHEA:47300]
  octadecanoyl-CoA + oxidized [electron-transfer flavoprotein] + H(+) = (2E)-octadecenoyl-CoA + reduced [electron-transfer flavoprotein] [RHEA:47240]
  a long-chain 2,3-saturated fatty acyl-CoA + oxidized [electron-transfer flavoprotein] + H(+) = a long-chain (2E)-enoyl-CoA + reduced [electron-transfer flavoprotein] [RHEA:17721]
  (5Z)-tetradecenoyl-CoA + oxidized [electron-transfer flavoprotein] + H(+) = (2E,5Z)-tetradecadienoyl-CoA + reduced [electron-transfer flavoprotein] [RHEA:47448]
  docosanoyl-CoA + oxidized [electron-transfer flavoprotein] + H(+) = (2E)-docosenoyl-CoA + reduced [electron-transfer flavoprotein] [RHEA:47228]
  tetracosanoyl-CoA + oxidized [electron-transfer flavoprotein] + H(+) = (2E)-tetracosenoyl-CoA + reduced [electron-transfer flavoprotein] [RHEA:47232]
Member: long-chain-acyl-CoA dehydrogenase (EC 1.3.8.8). Genes: ENSOSIG00000019698.1 (A0A8C7ZE61)
  hexanoyl-CoA + oxidized [electron-transfer flavoprotein] + H(+) = (2E)-hexenoyl-CoA + reduced [electron-transfer flavoprotein] [RHEA:43464]
  tetradecanoyl-CoA + oxidized [electron-transfer flavoprotein] + H(+) = (2E)-tetradecenoyl-CoA + reduced [electron-transfer flavoprotein] [RHEA:47316]
  oxidized [electron-transfer flavoprotein] + hexadecanoyl-CoA + H(+) = (2E)-hexadecenoyl-CoA + reduced [electron-transfer flavoprotein] [RHEA:43448]
  dodecanoyl-CoA + oxidized [electron-transfer flavoprotein] + H(+) = (2E)-dodecenoyl-CoA + reduced [electron-transfer flavoprotein] [RHEA:47296]
  decanoyl-CoA + oxidized [electron-transfer flavoprotein] + H(+) = (2E)-decenoyl-CoA + reduced [electron-transfer flavoprotein] [RHEA:48176]
  octanoyl-CoA + oxidized [electron-transfer flavoprotein] + H(+) = (2E)-octenoyl-CoA + reduced [electron-transfer flavoprotein] [RHEA:48180]
  oxidized [electron-transfer flavoprotein] + (9Z)-octadecenoyl-CoA + H(+) = (2E,9Z)-octadecadienoyl-CoA + reduced [electron-transfer flavoprotein] [RHEA:47300]
  eicosanoyl-CoA + oxidized [electron-transfer flavoprotein] + H(+) = (2E)-eicosenoyl-CoA + reduced [electron-transfer flavoprotein] [RHEA:47236]
  octadecanoyl-CoA + oxidized [electron-transfer flavoprotein] + H(+) = (2E)-octadecenoyl-CoA + reduced [electron-transfer flavoprotein] [RHEA:47240]
  a long-chain 2,3-saturated fatty acyl-CoA + oxidized [electron-transfer flavoprotein] + H(+) = a long-chain (2E)-enoyl-CoA + reduced [electron-transfer flavoprotein] [RHEA:17721]
  (5Z)-tetradecenoyl-CoA + oxidized [electron-transfer flavoprotein] + H(+) = (2E,5Z)-tetradecadienoyl-CoA + reduced [electron-transfer flavoprotein] [RHEA:47448]
  docosanoyl-CoA + oxidized [electron-transfer flavoprotein] + H(+) = (2E)-docosenoyl-CoA + reduced [electron-transfer flavoprotein] [RHEA:47228]
  tetracosanoyl-CoA + oxidized [electron-transfer flavoprotein] + H(+) = (2E)-tetracosenoyl-CoA + reduced [electron-transfer flavoprotein] [RHEA:47232]

Pathway: mitochondrial fatty acid beta-oxidation (lipid metabolism) in Oryzias sinensis.
